Organism: Achromobacter kerstersii. Proteins placed by automatic annotation (unreviewed entries).

Sub-pathway: spermidine from putrescine
Step 1 of 1: spermidine synthase (EC 2.5.1.16). Genes: speE_4 (LMG3441_04939, A0A6S7AJW6)
  S-adenosyl 3-(methylsulfanyl)propylamine + putrescine = S-methyl-5'-thioadenosine + spermidine + H(+) [RHEA:12721]

Pathway: spermidine biosynthesis (amine and polyamine biosynthesis) in Achromobacter kerstersii.
